Organism: Homo sapiens
Evidence: text mining, prediction, high-throughput screens or automatic expansion of pathway diagrams; not curated as such by hand

Text-mined or predicted regulation:
- Transcription factors without a cited paper, each regulates transcription of [this gene product]: CTCF, CTCFL, RAD21, YY1 [ENCODE-proximal]; FOXP1 [PAZAR, DoRothEA confidence D]

Target: SRP9
Identifier: P49458
Protein name: Signal recognition particle 9 kDa protein